5-phospho-alpha-D-ribose 1-diphosphate biosynthesis in Carnobacterium alterfunditum

Class: Metabolic intermediate biosynthesis. Proteins placed by automatic annotation (unreviewed entries).

Sub-pathway: 5-phospho-alpha-D-ribose 1-diphosphate from D-ribose 5-phosphate (route I)
Step 1 of 1: ribose-phosphate diphosphokinase (EC 2.7.6.1). Genes: prs (SAMN05878443_0560, A0A1N6FEA5)
  D-ribose 5-phosphate + ATP = 5-phospho-alpha-D-ribose 1-diphosphate + AMP + H(+) [RHEA:15609]

Not placed at a step:
Member: phosphopentomutase (EC 5.4.2.7). Genes: deoB (SAMN05878443_1431, A0A1N6GUN4)
  alpha-D-ribose 1-phosphate = D-ribose 5-phosphate [RHEA:18793]
  2-deoxy-alpha-D-ribose 1-phosphate = 2-deoxy-D-ribose 5-phosphate [RHEA:27658]
Member: phosphopentomutase (EC 5.4.2.7). Genes: deoB (SAMN05878443_0150, A0A1N6ERG6)
  2-deoxy-alpha-D-ribose 1-phosphate = 2-deoxy-D-ribose 5-phosphate [RHEA:27658]
  alpha-D-ribose 1-phosphate = D-ribose 5-phosphate [RHEA:18793]
